Steroid degradation - Billgrantia diversa
KEGG pathway hamc00984
Organism: Billgrantia diversa (Prokaryotes > Bacteria > other Gammaproteobacteria > Billgrantia)
Projected from a reference pathway through KEGG orthologs, so not all of it need apply to this organism.
Class: Metabolism > Xenobiotics biodegradation and metabolism

[Reactions]
  3-[(3aS,4S,5R,7aS)-5-Hydroxy-7a-methyl-1-oxooctahydro-1H-inden-4-yl]-3-oxopropanoyl-CoA => Acetyl-CoA + (3aS,4S,5R,7aS)-5-Hydroxy-7a-methyl-1-oxooctahydro-1H-indene-4-carboxyl-CoA. 3-[(3aS,4S,5R,7aS)-5-Hydroxy-7a-methyl-1-oxooctahydro-1H-inden-4-yl]-3-oxopropanoyl-CoA + CoA <=> (3aS,4S,5R,7aS)-5-Hydroxy-7a-methyl-1-oxooctahydro-1H-indene-4-carboxyl-CoA + Acetyl-CoA (R13479, EC 2.3.1.16). Catalysed by acetyl-CoA acyltransferase: HNO52_07410, fadA (HNO52_14145).
  9-Carboxy-6-methyl-3,7-dioxononanoyl-CoA => Acetyl-CoA + 7-Carboxy-4-methyl-5-oxoheptanoyl-CoA. 9-Carboxy-6-methyl-3,7-dioxononanoyl-CoA + CoA <=> 7-Carboxy-4-methyl-5-oxoheptanoyl-CoA + Acetyl-CoA (R13483, EC 2.3.1.16). Catalysed by acetyl-CoA acyltransferase: HNO52_07410, fadA.
  3,24-Dioxocholest-4-en-26-oyl-CoA => Propanoyl-CoA + 3-Oxochol-4-en-24-oyl-CoA. 3,24-Dioxocholest-4-en-26-oyl-CoA + CoA <=> 3-Oxochol-4-en-24-oyl-CoA + Propanoyl-CoA (R13467, EC 2.3.1.16). Catalysed by acetyl-CoA acyltransferase: HNO52_07410, fadA.
  3,22-Dioxochol-4-en-24-oyl-CoA => Acetyl-CoA + 3-Oxopregnene-20-carboxyl-CoA. 3,22-Dioxochol-4-en-24-oyl-CoA + CoA <=> 3-Oxopregnene-20-carboxyl-CoA + Acetyl-CoA (R13471, EC 2.3.1.16). Catalysed by acetyl-CoA acyltransferase: HNO52_07410, fadA.
